Fatty acid beta-oxidation in Candidatus Kryptobacter tengchongensis

Class: Lipid metabolism. Proteins placed by automatic annotation (unreviewed entries).

Member: 3-hydroxyacyl-CoA dehydrogenase (EC 1.1.1.35). Genes: JGI24_01105 (A0A656D7V2)
  a (3S)-3-hydroxyacyl-CoA + NAD(+) = a 3-oxoacyl-CoA + NADH + H(+) [RHEA:22432]
